EMBL GEMs Oligella ureolytica DSM 18253: Aromatic Compound degradation
Organism: Oligella ureolytica DSM 18253
3 reactions and 1 gene.
The model file names no subsystems; reactions are grouped by the subsystem or pathway that their identifiers have in BiGG, VMH, KEGG or MetaCyc, so a group may be only a fragment of its pathway.

reaction | equation | compartment | EC | gene rule | PMID
BSCT: Benzoylsuccinyl-CoA thiolase | CoA + 4 H+ + O-Succinylbenzoyl-CoA ⇌ Succinyl-CoA + Benzoyl-CoA | cytosol | - | - | -
SUCBZT1: Succinyl:benzoate CoA transferase | 4 H+ + Succinyl-CoA + Benzoate ⇌ Succinate + Benzoyl-CoA | cytosol | - | - | -
VNDH_2: VNDH 2 | H2O + NAD+ + 4-Hydroxybenzaldehyde → 4-Hydroxybenzoate + 2 H+ + NADH | cytosol | 1.2.1.64 | WP_040608582.1 | -